Regulon: Aco003541 targets
Species: Ananas comosus
Database: PlantRegMap
Method: promoter scan with the factor's binding motif, no further support

Genes with the motif in their promoter (703):
Aco011766 Aco018954 Aco017087 Aco006048 Aco017900 Aco003040 Aco029548 Aco005886 Aco022112 Aco007660 Aco021985 Aco021957 Aco013462 Aco010798 Aco025885 Aco005838 Aco010118 Aco026586 Aco005840 Aco000937 Aco028005 Aco009474 Aco020793 Aco016432 Aco019705
Aco009801 Aco002492 Aco000358 Aco006343 Aco025248 Aco021064 Aco021088 Aco000511 Aco006798 Aco016820 Aco006370 Aco021301 Aco011181 Aco006606 Aco016730 Aco004193 Aco018868 Aco000099 Aco024163 Aco017790 Aco024714 Aco028506 Aco016317 Aco016528 Aco006883
Aco008425 Aco026500 Aco008864 Aco015562 Aco005927 Aco025719 Aco000901 Aco018006 Aco020919 Aco001638 Aco009033 Aco013409 Aco020560 Aco024450 Aco016941 Aco004706 Aco009959 Aco014417 Aco020597 Aco015177 Aco012004 Aco018560 Aco022427 Aco029900 Aco019353
Aco000741 Aco013054 Aco002730 Aco021671 Aco006025 Aco001871 Aco030338 Aco007993 Aco009138 Aco001049 Aco029106 Aco008229 Aco020618 Aco008451 Aco010870 Aco010670 Aco009723 Aco001697 Aco003904 Aco016157 Aco010575 Aco008585 Aco009929 Aco004608 Aco008852
Aco001227 Aco012402 Aco030903 Aco002992 Aco010524 Aco008414 Aco008072 Aco011782 Aco005937 Aco002556 Aco000962 Aco010970 Aco022241 Aco000489 Aco011076 Aco019877 Aco010613 Aco005210 Aco030820 Aco024670 Aco004935 Aco017025 Aco029125 Aco019105 Aco027962
Aco007011 Aco005978 Aco030193 Aco007479 Aco004844 Aco005792 Aco000133 Aco018020 Aco017013 Aco010035 Aco012397 Aco001435 Aco014637 Aco019313 Aco018202 Aco001462 Aco018813 Aco025392 Aco016551 Aco016755 Aco008820 Aco003461 Aco002150 Aco010820 Aco017701
Aco021470 Aco018109 Aco013123 Aco029026 Aco004996 Aco003945 Aco000645 Aco015207 Aco020734 Aco021951 Aco015313 Aco014612 Aco016430 Aco013942 Aco014083 Aco015020 Aco027013 Aco026340 Aco031605 Aco001472 Aco011846 Aco004867 Aco008496 Aco012831 Aco025234
Aco007114 Aco024784 Aco010022 Aco015127 Aco019038 Aco018903 Aco026664 Aco015189 Aco008537 Aco007798 Aco015583 Aco001680 Aco027629 Aco029678 Aco028655 Aco027402 Aco015042 Aco014667 Aco023282 Aco018185 Aco010848 Aco028599 Aco022025 Aco015563 Aco003807
Aco005848 Aco019871 Aco007480 Aco000854 Aco003112 Aco016935 Aco009891 Aco015327 Aco027412 Aco003956 Aco005510 Aco023446 Aco015452 Aco026941 Aco031104 Aco006434 Aco001064 Aco000597 Aco020225 Aco005825 Aco010720 Aco017767 Aco010216 Aco011607 Aco024665
Aco016431 Aco019787 Aco022611 Aco014981 Aco004506 Aco020544 Aco025258 Aco006408 Aco025307 Aco027065 Aco009475 Aco010316 Aco010003 Aco012440 Aco027462 Aco023236 Aco003646 Aco007927 Aco008963 Aco006330 Aco009630 Aco012984 Aco015360 Aco006836 Aco016795
Aco006884 Aco027413 Aco009140 Aco016213 Aco005868 Aco016165 Aco013202 Aco023086 Aco014841 Aco029533 Aco001977 Aco017294 Aco015397 Aco003209 Aco017332 Aco006734 Aco031562 Aco008982 Aco028698 Aco007630 Aco004850 Aco002059 Aco023025 Aco001563 Aco016354
Aco006140 Aco005613 Aco024194 Aco012699 Aco017596 Aco004728 Aco001656 Aco014633 Aco007764 Aco020080 Aco012863 Aco018641 Aco026463 Aco006748 Aco001230 Aco017912 Aco003569 Aco015704 Aco013766 Aco009960 Aco020559 Aco003276 Aco004672 Aco020547 Aco019330
Aco023509 Aco005855 Aco022201 Aco003391 Aco020942 Aco021572 Aco027973 Aco015408 Aco011795 Aco014061 Aco031516 Aco009271 Aco013467 Aco012538 Aco019654 Aco005594 Aco003175 Aco001344 Aco009727 Aco010890 Aco000723 Aco019500 Aco013105 Aco012005 Aco020742
Aco022709 Aco026294 Aco026564 Aco005904 Aco008989 Aco013944 Aco007703 Aco007409 Aco005039 Aco023400 Aco003137 Aco007608 Aco006860 Aco019496 Aco031122 Aco010969 Aco026808 Aco020107 Aco012310 Aco017723 Aco009666 Aco016610 Aco020830 Aco022296 Aco019007
Aco009073 Aco000796 Aco026491 Aco015418 Aco031432 Aco026959 Aco026976 Aco002749 Aco008087 Aco009922 Aco014307 Aco002848 Aco018174 Aco005570 Aco010424 Aco018355 Aco004244 Aco010005 Aco014983 Aco012022 Aco022295 Aco008943 Aco017882 Aco010030 Aco013626
Aco000699 Aco007928 Aco026896 Aco015496 Aco009977 Aco008153 Aco012191 Aco006111 Aco029818 Aco031843 Aco014591 Aco014263 Aco017583 Aco012517 Aco026247 Aco007592 Aco015055 Aco009847 Aco018887 Aco008304 Aco024336 Aco017895 Aco000375 Aco008638 Aco015505
Aco008243 Aco019333 Aco023482 Aco025818 Aco008801 Aco022155 Aco011442 Aco011199 Aco009646 Aco008892 Aco031302 Aco009671 Aco005390 Aco000256 Aco019629 Aco022148 Aco021683 Aco015323 Aco016524 Aco024742 Aco028547 Aco000845 Aco007074 Aco018727 Aco011323
Aco003541 Aco021341 Aco003450 Aco014274 Aco007912 Aco008156 Aco006018 Aco004457 Aco002350 Aco015743 Aco006475 Aco001052 Aco013715 Aco017512 Aco018703 Aco024085 Aco002480 Aco003453 Aco007368 Aco023399 Aco019974 Aco023422 Aco012935 Aco025464 Aco000593
Aco022629 Aco019873 Aco007358 Aco007099 Aco007320 Aco010209 Aco017911 Aco003346 Aco022246 Aco007961 Aco020015 Aco010738 Aco019298 Aco002504 Aco027442 Aco018269 Aco031795 Aco009129 Aco018233 Aco003817 Aco028572 Aco001332 Aco003869 Aco005270 Aco024094
Aco017637 Aco012583 Aco003417 Aco003832 Aco002887 Aco002557 Aco001607 Aco002457 Aco021945 Aco005621 Aco016758 Aco001392 Aco014789 Aco014276 Aco025138 Aco025682 Aco000361 Aco003579 Aco014237 Aco029228 Aco008330 Aco004071 Aco000450 Aco028227 Aco004180
Aco011019 Aco002427 Aco004990 Aco017322 Aco014478 Aco011083 Aco002131 Aco013049 Aco003969 Aco024528 Aco009137 Aco009647 Aco001068 Aco016049 Aco000968 Aco005496 Aco025984 Aco007115 Aco004564 Aco016932 Aco015495 Aco026735 Aco025405 Aco002223 Aco017632
Aco014287 Aco014899 Aco018683 Aco014133 Aco009071 Aco015500 Aco013146 Aco031124 Aco027496 Aco029837 Aco007784 Aco017469 Aco008874 Aco007712 Aco021340 Aco021014 Aco001154 Aco022491 Aco021868 Aco008098 Aco026889 Aco017794 Aco011247 Aco001006 Aco014361
Aco010656 Aco027968 Aco016715 Aco026370 Aco017561 Aco025874 Aco016031 Aco001187 Aco021934 Aco000305 Aco001500 Aco021893 Aco001493 Aco009846 Aco023208 Aco001453 Aco006170 Aco007721 Aco011922 Aco001534 Aco031224 Aco022589 Aco014990 Aco015557 Aco006713
Aco015469 Aco010946 Aco005955 Aco013463 Aco017291 Aco020637 Aco016172 Aco018674 Aco022658 Aco019416 Aco003102 Aco012341 Aco031071 Aco024058 Aco000388 Aco015839 Aco008547 Aco021382 Aco006314 Aco005849 Aco031235 Aco016299 Aco019637 Aco015107 Aco022739
Aco000708 Aco028130 Aco008523 Aco011742 Aco014297 Aco000631 Aco003044 Aco003032 Aco026467 Aco027300 Aco003707 Aco001259 Aco023656 Aco006811 Aco026655 Aco002307 Aco008595 Aco022158 Aco004045 Aco012682 Aco006251 Aco027180 Aco011947 Aco022093 Aco023106
Aco011558 Aco005446 Aco013722 Aco003623 Aco002287 Aco006017 Aco022070 Aco029438 Aco015045 Aco021758 Aco003141 Aco002925 Aco005141 Aco010430 Aco000503 Aco010187 Aco023809 Aco003648 Aco003370 Aco008207 Aco017730 Aco011336 Aco009395 Aco019108 Aco019435
Aco013946 Aco013077 Aco030448 Aco014973 Aco028540 Aco017252 Aco014517 Aco012139 Aco019427 Aco003953 Aco007290 Aco009553 Aco019931 Aco018188 Aco002890 Aco026792 Aco006643 Aco016396 Aco016805 Aco014954 Aco012280 Aco006659 Aco029183 Aco006786 Aco018421
Aco004365 Aco005699 Aco018826 Aco024354 Aco002548 Aco001197 Aco029684 Aco025872 Aco009731 Aco031655 Aco002899 Aco016740 Aco009575 Aco001295 Aco011060 Aco001376 Aco004815 Aco012274 Aco026990 Aco000794 Aco000791 Aco010409 Aco005605 Aco000888 Aco008302
Aco030997 Aco015990 Aco011914
